Chromatin organisation > post-translational histone modification > histone lysine methylation > JmjC group histone demethylase activities > histone demethylase (KDM5)
Lolium perenne, MapMan bin assignment (PLAZA 5.0)

Identifier: 12.3.3.8.2
Parent bin: Chromatin organisation > post-translational histone modification > histone lysine methylation > JmjC group histone demethylase activities

Genes assigned to this bin (1):
- V3.Lp_chr7_0.1G12594
